One subsystem of Path2Models BMID000000140497, a genome-scale metabolic model of Krokinobacter sp. (strain 4H-3-7-5): 11 reactions and 13 genes.
The model assigns no subsystems; reactions are grouped by the KEGG pathway of their KEGG reaction, so a group may be only a fragment of its pathway. Arrows are two-way because the pipeline did not curate directions.

1. R07765, EC 1.3.1.93
   H(+) + NADH(2-) + (2E)-Octadecenoyl-[acp] <-> Octadecanoyl-[acyl-carrier protein] + NAD(+)  (intracellular)
   Genes: Krodi_0420 or Krodi_0023

2. Acyl-[acyl-carrier-protein],hydrogen-donor:oxygen oxidoreductase, EC 1.14.19.2
   Oleoyl-[acyl-carrier protein] + 2 H2O + an oxidized electron acceptor <-> Octadecanoyl-[acyl-carrier protein] + AH2 + dioxygen  (intracellular)
   Genes: Krodi_2702

3. Linoleoyl-CoA, hydrogen-donor:oxygen oxidoreductase, EC 1.14.19.3
   2 H2O + gamma-linolenoyl-CoA(4-) + an oxidized electron acceptor <-> AH2 + dioxygen + linoleoyl-CoA(4-)  (intracellular)
   Genes: MetaCyc_GHAF_1900_MONOMER

4. steroyl-CoA,hydrogen-donor:oxygen oxidoreductase, EC 1.14.19.1
   2 H(+) + 2 ferrocytochrome b5 + stearoyl-CoA(4-) + dioxygen <-> 2 ferricytochrome b5 + 2 H2O + oleoyl-CoA(4-)  (intracellular)
   Genes: Krodi_2702 or MetaCyc_GHAF_2755_MONOMER

5. Oleoyl-CoA hydrolase, EC 3.1.2.-, 3.1.2.2, 3.1.2.20
   H2O + oleoyl-CoA(4-) <-> H(+) + CoA + oleate  (intracellular)
   Genes: Krodi_2630

6. R07764, EC 4.2.1.134
   H2O + (2E)-Octadecenoyl-[acp] <-> 3-Hydroxyoctadecanoyl-[acp]  (intracellular)
   Genes: Krodi_2527

7. R07763, EC 1.1.1.100
   H(+) + 3-Oxostearoyl-[acp] + NADPH <-> 3-Hydroxyoctadecanoyl-[acp] + NADP(+)  (intracellular)
   Genes: Krodi_1915 or Krodi_2550 or Krodi_2983

8. R07759, EC 1.1.1.-, 1.1.1.211, 1.1.1.330
   H(+) + 3-oxooctadecanoyl-CoA(4-) + NADPH <-> 3-hydroxyoctadecanoyl-CoA(4-) + NADP(+)  (intracellular)
   Genes: Krodi_1915 or Krodi_2550 or Krodi_2983

9. R07762, EC 2.3.1.179, 2.3.1.199, 2.3.1.41
   CO(2) + 3-Oxostearoyl-[acp] + holo-[acyl-carrier protein] <-> carboxyacetyl-[acyl-carrier protein] + palmitoyl-[acyl-carrier protein]  (intracellular)
   Genes: Krodi_1102

10. Stearoyl-CoA hydrolase, EC 3.1.2.2, 3.1.2.20
   H2O + stearoyl-CoA(4-) <-> H(+) + CoA + stearate  (intracellular)
   Genes: Krodi_2630

11. Palmitoyl-CoA hydrolase, EC 3.1.2.2, 3.1.2.22
   H2O + palmitoyl-CoA <-> H(+) + palmitate + CoA  (intracellular)
   Genes: Krodi_2630 or Krodi_0956 or Krodi_2733

Subsystem: Biosynthesis of unsaturated fatty acids